A KEGG organism pathway
Organism: Thermocaproicibacter melissae (Prokaryotes > Bacteria > Clostridia > Thermocaproicibacter)
The steps and any description are KEGG's general ones. This genome's genes are matched to them by orthology.

Reaction sequence 1:
(1) alpha-D-Glucose => alpha-D-Glucose 6-phosphate. ATP + alpha-D-Glucose <=> ADP + alpha-D-Glucose 6-phosphate (R01786, EC 2.7.1.2). Catalysed by glucokinase: NOG13_05065.
(2) alpha-D-Glucose 6-phosphate <=> D-Fructose 6-phosphate (R13199, EC 5.3.1.9). Catalysed by glucose-6-phosphate isomerase: NOG13_02720.
(3) D-Fructose 6-phosphate => D-Fructose 1,6-bisphosphate. ATP + D-Fructose 6-phosphate <=> ADP + D-Fructose 1,6-bisphosphate (R00756, EC 2.7.1.11). Catalysed by 6-phosphofructokinase 1: pfkA (NOG13_08680).
(4) D-Fructose 1,6-bisphosphate <=> Glycerone phosphate + D-Glyceraldehyde 3-phosphate (R01068, EC 4.1.2.13). Catalysed by fructose-bisphosphate aldolase, class II: fba (NOG13_07155).
(5) Glycerone phosphate <=> D-Glyceraldehyde 3-phosphate. D-Glyceraldehyde 3-phosphate <=> Glycerone phosphate (R01015, EC 5.3.1.1). Catalysed by triosephosphate isomerase (TIM): tpiA (NOG13_08245).
(6) D-Glyceraldehyde 3-phosphate <=> 3-Phospho-D-glyceroyl phosphate. D-Glyceraldehyde 3-phosphate + Orthophosphate + NAD+ <=> 3-Phospho-D-glyceroyl phosphate + NADH + H+ (R01061, EC 1.2.1.12). Catalysed by glyceraldehyde 3-phosphate dehydrogenase (phosphorylating): gap (NOG13_08300).
(7) 3-Phospho-D-glyceroyl phosphate <=> 3-Phospho-D-glycerate. ATP + 3-Phospho-D-glycerate <=> ADP + 3-Phospho-D-glyceroyl phosphate (R01512, EC 2.7.2.3). Catalysed by phosphoglycerate kinase: pgk (NOG13_08250).
(8) 3-Phospho-D-glycerate <=> 2-Phospho-D-glycerate. 2-Phospho-D-glycerate <=> 3-Phospho-D-glycerate (R01518, EC 5.4.2.12). Catalysed by 2,3-bisphosphoglycerate-independent phosphoglycerate mutase: gpmI (NOG13_08240).
(9) 2-Phospho-D-glycerate <=> Phosphoenolpyruvate. 2-Phospho-D-glycerate <=> Phosphoenolpyruvate + H2O (R00658, EC 4.2.1.11). Catalysed by enolase 1/2/3: eno (NOG13_00890).
(10) Phosphoenolpyruvate => Pyruvate. ATP + Pyruvate <=> ADP + Phosphoenolpyruvate (R00200, EC 2.7.1.40). Catalysed by pyruvate kinase: pyk (NOG13_05355).

Reaction sequence 2 (genes listed for only part of it):
(1) Oxaloacetate => Phosphoenolpyruvate. GTP + Oxaloacetate <=> GDP + Phosphoenolpyruvate + CO2 (R00431, EC 4.1.1.32). Catalysed by phosphoenolpyruvate carboxykinase (GTP): NOG13_00120. Alternatively: ITP + Oxaloacetate <=> IDP + Phosphoenolpyruvate + CO2 (R00726, EC 4.1.1.32). Catalysed by phosphoenolpyruvate carboxykinase (GTP): NOG13_00120.
(2) Phosphoenolpyruvate <=> 2-Phospho-D-glycerate. Reaction R00658 (eno), as in step 9 of reaction sequence 1.
(3) 2-Phospho-D-glycerate <=> 3-Phospho-D-glycerate. Reaction R01518 (gpmI), as in step 8 of reaction sequence 1.
(4) 3-Phospho-D-glycerate <=> 3-Phospho-D-glyceroyl phosphate. Reaction R01512 (pgk), as in step 7 of reaction sequence 1.
(5) 3-Phospho-D-glyceroyl phosphate <=> D-Glyceraldehyde 3-phosphate. Reaction R01061 (gap), as in step 6 of reaction sequence 1.
(6) D-Glyceraldehyde 3-phosphate <=> Glycerone phosphate. Reaction R01015 (tpiA), as in step 5 of reaction sequence 1.
(7) Glycerone phosphate + D-Glyceraldehyde 3-phosphate <=> D-Fructose 1,6-bisphosphate. Reaction R01068 (fba), as in step 4 of reaction sequence 1.
(8) D-Fructose 1,6-bisphosphate => D-Fructose 6-phosphate. Reaction R00762. No gene is listed for this step.

Further reactions:
- Pyruvate <=> Acetyl-CoA. 2 Reduced ferredoxin + Acetyl-CoA + CO2 + 2 H+ <=> 2 Oxidized ferredoxin + Pyruvate + CoA (R01196, EC 1.2.7.1). Catalysed by pyruvate-ferredoxin/flavodoxin oxidoreductase: nifJ (NOG13_06345).
- alpha-D-Glucose <=> beta-D-Glucose (R01602, EC 5.1.3.3). Catalysed by aldose 1-epimerase: NOG13_05060.
- beta-D-Glucose => beta-D-Glucose 6-phosphate. ATP + beta-D-Glucose <=> ADP + beta-D-Glucose 6-phosphate (R01600, EC 2.7.1.2). Catalysed by glucokinase: NOG13_05065.
- alpha-D-Glucose 6-phosphate <=> beta-D-Glucose 6-phosphate (R02739, EC 5.3.1.9). Catalysed by glucose-6-phosphate isomerase: NOG13_02720.
- alpha-D-Glucose 6-phosphate <=> beta-D-Fructose 6-phosphate (R02740, EC 5.3.1.9). Catalysed by glucose-6-phosphate isomerase: NOG13_02720.
- Pyruvate <=> Phosphoenolpyruvate. ATP + Pyruvate + Orthophosphate <=> AMP + Phosphoenolpyruvate + Diphosphate (R00206, EC 2.7.9.1). Catalysed by pyruvate, orthophosphate dikinase: ppdK (NOG13_07990).
- (S)-Lactate <=> Pyruvate. (S)-Lactate + NAD+ <=> Pyruvate + NADH + H+ (R00703, EC 1.1.1.27). Catalysed by L-lactate dehydrogenase: NOG13_00370, NOG13_05895.
- Ethanol <=> Acetaldehyde. Ethanol + NADP+ <=> Acetaldehyde + NADPH + H+ (R00746, EC 1.1.1.2). Catalysed by alcohol dehydrogenase (NADP+): NOG13_00220.
- D-Glucose 1-phosphate <=> alpha-D-Glucose 6-phosphate (R00959, EC 5.4.2.2). Catalysed by phosphoglucomutase: NOG13_01485.

The pathway described above: Glycolysis / Gluconeogenesis - Thermocaproicibacter melissae
KEGG pathway tmel00010
Class: Metabolism > Carbohydrate metabolism

Glycolysis is the process of converting glucose into pyruvate and generating small amounts of ATP (energy) and NADH (reducing power). It is a central pathway that produces important precursor metabolites: six-carbon compounds of glucose-6P and fructose-6P and three-carbon compounds of glycerone-P, glyceraldehyde-3P, glycerate-3P, phosphoenolpyruvate, and pyruvate. Acetyl-CoA, another important precursor metabolite, is produced by oxidative decarboxylation of pyruvate. When the enzyme genes of this pathway are examined in completely sequenced genomes, the reaction steps of three-carbon compounds from glycerone-P to pyruvate form a conserved core module, which is found in almost all organisms and which sometimes contains operon structures in bacterial genomes. Gluconeogenesis is a synthesis pathway of glucose from noncarbohydrate precursors. It is essentially a reversal of glycolysis with minor variations of alternative paths.

Modules complete in this genome:
- Glycolysis, core module involving three-carbon compounds (M00002)
- Glycolysis (Embden-Meyerhof pathway), glucose => pyruvate (M00001)
- Pyruvate oxidation, pyruvate => acetyl-CoA (M00307)
